Protein homeostasis > ubiquitin-proteasome system > ubiquitin-fold protein deconjugation > ubiquitin deconjugation > UBP deubiquitinase activities > deubiquitinase (UBP6-7)
Tripterygium wilfordii, MapMan bin assignment (PLAZA 5.0)

Identifier: 19.2.3.1.1.4
Parent bin: Protein homeostasis > ubiquitin-proteasome system > ubiquitin-fold protein deconjugation > ubiquitin deconjugation > UBP deubiquitinase activities

Genes assigned to this bin (1):
- TWI79G1365
